DUMP biosynthesis in Paenibacillus graminis

Class: Pyrimidine metabolism. Proteins placed by automatic annotation (unreviewed entries).

Sub-pathway: dUMP from dCTP (dUTP route)
Step 2 of 2: dUTP diphosphatase (EC 3.6.1.23). Genes: dut (PGRAT_18350, A0A089MD25)
  dUTP + H2O = dUMP + diphosphate + H(+) [RHEA:10248]
